A KEGG organism pathway
Organism: Pajaroellobacter abortibovis (Prokaryotes > Bacteria > Myxococcota > Pajaroellobacter)
Genes are placed on KEGG's reference pathway by orthology. The organism may not use every step.

Reactions
  5-Aminopentanoate <=> 5-Oxopentanoate. 5-Aminopentanoate + 2-Oxoglutarate <=> 5-Oxopentanoate + L-Glutamate (R02274, EC 2.6.1.48). Catalysed by 4-aminobutyrate aminotransferase / (S)-3-amino-2-methylpropionate transaminase / 5-aminovalerate transaminase: BCY86_07160.
  Enzyme N6-(dihydrolipoyl)lysine => Enzyme N6-(lipoyl)lysine. Enzyme N6-(dihydrolipoyl)lysine + NAD+ <=> Enzyme N6-(lipoyl)lysine + NADH + H+ (R07618, EC 1.8.1.4). Catalysed by dihydrolipoyl dehydrogenase: BCY86_01935.
  L-Lysine <=> (3S)-3,6-Diaminohexanoate (R00461, EC 5.4.3.2). Catalysed by lysine 2,3-aminomutase: BCY86_07400.

Name of this pathway: Lysine degradation - Pajaroellobacter abortibovis
KEGG pathway pabo00310
Class: Metabolism > Amino acid metabolism
